Pathway: Citrate cycle (TCA cycle) - Rugosibacter aromaticivorans
KEGG pathway rbu00020
Organism: Rugosibacter aromaticivorans (Prokaryotes > Bacteria > Betaproteobacteria > Rugosibacter)
The steps and any description are KEGG's general ones. This genome's genes are matched to them by orthology.
Class: Metabolism > Carbohydrate metabolism

## Citrate cycle (TCA cycle, Krebs cycle) (module M00009, complete in this genome)
Step 1: Acetyl-CoA + Oxaloacetate <=> Citrate. Citrate + CoA <=> Acetyl-CoA + H2O + Oxaloacetate (R00351, EC 2.3.3.1). Catalysed by citrate synthase: gltA (PG1C_04170), PG1C_11205.
Step 2: Citrate <=> Isocitrate. Citrate <=> cis-Aconitate + H2O (R01325, EC 4.2.1.3). Catalysed by aconitate hydratase 2 / 2-methylisocitrate dehydratase: PG1C_04125; aconitate hydratase A / 2-methylisocitrate dehydratase: acnA (PG1C_11775). Then: Isocitrate <=> cis-Aconitate + H2O (R01900, EC 4.2.1.3). Catalysed by aconitate hydratase 2 / 2-methylisocitrate dehydratase: PG1C_04125; aconitate hydratase A / 2-methylisocitrate dehydratase: acnA. Alternatively: Citrate <=> Isocitrate (R01324, EC 4.2.1.3). Catalysed by aconitate hydratase 2 / 2-methylisocitrate dehydratase: PG1C_04125; aconitate hydratase A / 2-methylisocitrate dehydratase: acnA.
Step 3: Isocitrate => 2-Oxoglutarate. Isocitrate + NADP+ <=> Oxalosuccinate + NADPH + H+ (R01899, EC 1.1.1.42). Catalysed by isocitrate dehydrogenase: PG1C_03900. Then: Oxalosuccinate <=> 2-Oxoglutarate + CO2 (R00268, EC 1.1.1.42). Catalysed by isocitrate dehydrogenase: PG1C_03900. Alternatively: Isocitrate + NADP+ <=> 2-Oxoglutarate + CO2 + NADPH + H+ (R00267, EC 1.1.1.42). Catalysed by isocitrate dehydrogenase: PG1C_03900.
Step 4: 2-Oxoglutarate + Enzyme N6-(lipoyl)lysine => [Dihydrolipoyllysine-residue succinyltransferase] S-succinyldihydrolipoyllysine. 2-Oxoglutarate + Thiamin diphosphate <=> 3-Carboxy-1-hydroxypropyl-ThPP + CO2 (R00621, EC 1.2.4.2). Catalysed by 2-oxoglutarate dehydrogenase E1 component: sucA (PG1C_04175). Then: 3-Carboxy-1-hydroxypropyl-ThPP + Enzyme N6-(lipoyl)lysine <=> [Dihydrolipoyllysine-residue succinyltransferase] S-succinyldihydrolipoyllysine + Thiamin diphosphate (R03316, EC 1.2.4.2). Catalysed by 2-oxoglutarate dehydrogenase E1 component: sucA. Alternatively: 2-Oxoglutarate + Enzyme N6-(lipoyl)lysine <=> [Dihydrolipoyllysine-residue succinyltransferase] S-succinyldihydrolipoyllysine + CO2 (R01700, EC 1.2.4.2). Catalysed by 2-oxoglutarate dehydrogenase E1 component: sucA.
Step 5: [Dihydrolipoyllysine-residue succinyltransferase] S-succinyldihydrolipoyllysine <=> Succinyl-CoA + Enzyme N6-(dihydrolipoyl)lysine. Succinyl-CoA + Enzyme N6-(dihydrolipoyl)lysine <=> CoA + [Dihydrolipoyllysine-residue succinyltransferase] S-succinyldihydrolipoyllysine (R02570, EC 2.3.1.61). Catalysed by 2-oxoglutarate dehydrogenase E2 component (dihydrolipoamide succinyltransferase): PG1C_04180.
Step 6: Enzyme N6-(dihydrolipoyl)lysine <=> Enzyme N6-(lipoyl)lysine. Enzyme N6-(dihydrolipoyl)lysine + NAD+ <=> Enzyme N6-(lipoyl)lysine + NADH + H+ (R07618, EC 1.8.1.4). Catalysed by dihydrolipoyl dehydrogenase: PG1C_04185, PG1C_11450, PG1C_12335.
Step 7: Succinyl-CoA <=> Succinate. ATP + Succinate + CoA <=> ADP + Orthophosphate + Succinyl-CoA (R00405, EC 6.2.1.5). Catalysed by succinyl-CoA synthetase alpha subunit: PG1C_10060; succinyl-CoA synthetase beta subunit: sucC (PG1C_10065).
Step 8: Succinate <=> Fumarate. Quinone + Succinate <=> Hydroquinone + Fumarate (R02164, EC 1.3.5.1). Catalysed by succinate dehydrogenase flavoprotein subunit: PG1C_04155, PG1C_04320; succinate dehydrogenase iron-sulfur subunit: sdhB (PG1C_04160), sdhB (PG1C_09765); succinate dehydrogenase cytochrome b subunit: PG1C_04145, PG1C_09775; succinate dehydrogenase membrane anchor subunit: PG1C_04150, PG1C_09770.
Step 9: Fumarate <=> (S)-Malate. (S)-Malate <=> Fumarate + H2O (R01082, EC 4.2.1.2). Catalysed by fumarate hydratase, class I: PG1C_06490; fumarate hydratase, class II: PG1C_11780.
Step 10: (S)-Malate <=> Oxaloacetate. (S)-Malate + NAD+ <=> Oxaloacetate + NADH + H+ (R00342, EC 1.1.1.37). Catalysed by malate dehydrogenase: PG1C_04135.

## Pyruvate oxidation, pyruvate => acetyl-CoA (module M00307, complete in this genome)
Step 1: Pyruvate + Thiamin diphosphate => 2-(alpha-Hydroxyethyl)thiamine diphosphate. Pyruvate + Thiamin diphosphate <=> 2-(alpha-Hydroxyethyl)thiamine diphosphate + CO2 (R00014, EC 1.2.4.1). Catalysed by pyruvate dehydrogenase E1 component subunit alpha: PG1C_10415; pyruvate dehydrogenase E1 component subunit beta: PG1C_10410; pyruvate dehydrogenase E1 component: aceE (PG1C_12325).
Step 2: 2-(alpha-Hydroxyethyl)thiamine diphosphate + Enzyme N6-(lipoyl)lysine <=> [Dihydrolipoyllysine-residue acetyltransferase] S-acetyldihydrolipoyllysine + Thiamin diphosphate (R03270, EC 1.2.4.1). Catalysed by pyruvate dehydrogenase E1 component subunit alpha: PG1C_10415; pyruvate dehydrogenase E1 component subunit beta: PG1C_10410; pyruvate dehydrogenase E1 component: aceE.
Step 3: [Dihydrolipoyllysine-residue acetyltransferase] S-acetyldihydrolipoyllysine <=> Acetyl-CoA + Enzyme N6-(dihydrolipoyl)lysine. Acetyl-CoA + Enzyme N6-(dihydrolipoyl)lysine <=> CoA + [Dihydrolipoyllysine-residue acetyltransferase] S-acetyldihydrolipoyllysine (R02569, EC 2.3.1.12). Catalysed by pyruvate dehydrogenase E2 component (dihydrolipoyllysine-residue acetyltransferase): PG1C_10405, PG1C_12330.
* Alternative to steps 1-3: Pyruvate => Acetyl-CoA. Pyruvate + CoA + NAD+ <=> Acetyl-CoA + CO2 + NADH + H+ (R00209, EC 1.2.1.104). Catalysed by pyruvate dehydrogenase E1 component subunit alpha: PG1C_10415; pyruvate dehydrogenase E1 component subunit beta: PG1C_10410; pyruvate dehydrogenase E1 component: aceE; dihydrolipoyl dehydrogenase: PG1C_04185, PG1C_11450, PG1C_12335; pyruvate dehydrogenase E2 component (dihydrolipoyllysine-residue acetyltransferase): PG1C_10405, PG1C_12330.
Step 4: Enzyme N6-(dihydrolipoyl)lysine <=> Enzyme N6-(lipoyl)lysine. Reaction R07618 (PG1C_04185, PG1C_11450, PG1C_12335), as in step 6 of module M00009.

## Further reactions
* Oxaloacetate => Phosphoenolpyruvate. GTP + Oxaloacetate <=> GDP + Phosphoenolpyruvate + CO2 (R00431, EC 4.1.1.32). Catalysed by phosphoenolpyruvate carboxykinase (GTP): PG1C_06110.
* Oxaloacetate => Phosphoenolpyruvate. ITP + Oxaloacetate <=> IDP + Phosphoenolpyruvate + CO2 (R00726, EC 4.1.1.32). Catalysed by phosphoenolpyruvate carboxykinase (GTP): PG1C_06110.
* Pyruvate => Oxaloacetate. ATP + Pyruvate + HCO3- <=> ADP + Orthophosphate + Oxaloacetate (R00344, EC 6.4.1.1). Catalysed by pyruvate carboxylase: PG1C_01085.

## Modules complete in this genome
* Citrate cycle, first carbon oxidation, oxaloacetate => 2-oxoglutarate (M00010)
* Citrate cycle, second carbon oxidation, 2-oxoglutarate => oxaloacetate (M00011)
* Citrate cycle (TCA cycle, Krebs cycle) (M00009)
* Pyruvate oxidation, pyruvate => acetyl-CoA (M00307)
